Porphyrin and chlorophyll metabolism in Lentilactobacillus kisonensis DSM 19906 = JCM 15041
Subsystem of Lactobacillus kisonensis DSM 19906 = JCM 15041 (Tjmoutinho/Lactobacillus), a genome-scale metabolic model of Lentilactobacillus kisonensis DSM 19906 = JCM 15041. It holds 27 reactions and 20 genes.
The model file names no subsystems; reactions are grouped by the subsystem or pathway that their identifiers have in BiGG, VMH, KEGG or MetaCyc, so a group may be only a fragment of its pathway.

- 2 5-Aminolevulinate => 2 H2O + H+ + Porphobilinogen in the cytosol. 5-aminolevulinate hydro-lyase (adding 5-aminolevulinate and cyclizing; porphobilinogen-forming) (EC 4.2.1.24), encoded by 1423766_._3_._peg_._2029.
- H2O + 4 Porphobilinogen => 4 NH3 + Hydroxymethylbilane in the cytosol. porphobilinogen:(4-[2-carboxyethyl]-3-[carboxymethyl]pyrrol-2-yl)methyltransferase (hydrolysing) (EC 2.5.1.61, 4.3.1.8), encoded by 1423766_._3_._peg_._2027 or 1423766_._3_._peg_._2028.
- Hydroxymethylbilane <=> H2O + UroporphyrinogenIII in the cytosol. Hydroxymethylbilane hydro-lyase(cyclizing) (EC 4.2.1.75), encoded by 1423766_._3_._peg_._2007.
- H+ + L-Threonine phosphate => CO2 + (R)-1-Aminopropan-2-yl phosphate in the cytosol. L-threonine-O-3-phosphate carboxy-lyase (EC 4.1.1.81), encoded by 1423766_._3_._peg_._1993.
- ATP + (R)-1-Aminopropan-2-yl phosphate + Adenosylcobyric acid <=> ADP + Phosphate + H+ + Adenosyl cobinamide phosphate in the cytosol. adenosylcobyric acid:(R)-1-aminopropan-2-yl phosphate ligase (EC 6.3.1.10), encoded by 1423766_._3_._peg_._1995.
- ATP + Adenosyl cobinamide <=> ADP + H+ + Adenosyl cobinamide phosphate in the cytosol. Adenosyl cobinamide kinase (EC 2.7.1.156), encoded by 1423766_._3_._peg_._2031 or 1423766_._3_._peg_._3343.
- GTP + Adenosyl cobinamide phosphate <=> PPi + H+ + Adenosylcobinamide-GDP in the cytosol. Adenosyl cobinamide phosphate guanyltransferase (EC 2.7.7.62), encoded by 1423766_._3_._peg_._2031.
- alpha-Ribazole + Adenosylcobinamide-GDP <=> H+ + GMP + Calomide in the cytosol. Adenosylcobalamin 5'-phosphate synthase (EC 2.7.8.26), encoded by 1423766_._3_._peg_._3282.
- GTP + Adenosyl cobinamide <=> GDP + H+ + Adenosyl cobinamide phosphate in the cytosol. rxn04413 (EC 2.7.1.156), encoded by 1423766_._3_._peg_._2031 or 1423766_._3_._peg_._3343.
- 4 H2O + 4 ATP + 4 L-Glutamine + Adenosyl cobyrinate diamide <=> 4 ADP + 4 Phosphate + 4 L-Glutamate + 4 H+ + Adenosylcobyric acid in the cytosol. adenosylcobyric acid synthase (glutamine-hydrolysing) (EC 6.3.5.10), encoded by 1423766_._3_._peg_._2020.
- ATP + L-Glutamate + tRNA-Glu => PPi + AMP + H+ + L-Glutamyl-tRNA-Glu in the cytosol. L-Glutamate:tRNA(Glu) ligase (AMP-forming) (EC 6.1.1.17, 6.1.1.24), encoded by 1423766_._3_._peg_._2521 or 1423766_._3_._peg_._2522.
- NADPH + H+ + L-Glutamyl-tRNA-Glu <=> NADP + L-Glutamate1-semialdehyde + tRNA-Glu in the cytosol. L-glutamate-semialdehyde: NADP+ oxidoreductase(L-glutamyl-tRNA(Glu)-forming) (EC 1.2.1.70), encoded by 1423766_._3_._peg_._2024 or 1423766_._3_._peg_._2026.
- 2 H2O + 2 ATP + 2 L-Glutamine + Cobyrinate <=> 2 ADP + 2 Phosphate + 2 L-Glutamate + 2 H+ + Cob(II)yrinate diamide in the cytosol. cobyrinate:L-glutamine amido-ligase (ADP-forming) (EC 6.3.5.11), encoded by 1423766_._3_._peg_._366.
- 1-Aminopropan-2-ol + Adenosylcobyric acid <=> H2O + Adenosyl cobinamide in the cytosol. adenosylcobinamide amidohydrolase (EC 3.5.1.90), encoded by 1423766_._3_._peg_._2594.
- ATP + 1-Aminopropan-2-ol + Adenosylcobyric acid <=> ADP + Phosphate + H+ + Adenosyl cobinamide in the cytosol. adenosylcobyric acid:(R)-1-aminopropan-2-ol ligase (ADP-forming) (EC 6.3.1.10), encoded by 1423766_._3_._peg_._1995.
- 2 H+ + Cobalt-precorrin 8 <=> Cobyrinate in the cytosol. precorrin-8X methylmutase (EC 5.4.1.2, 5.4.99.60), encoded by 1423766_._3_._peg_._549.
- Nicotinate ribonucleotide + Dimethylbenzimidazole <=> H+ + Niacin + alpha-Ribazole 5'-phosphate in the cytosol. Nicotinate-nucleotide:dimethylbenzimidazole phospho-D-ribosyltransferase (EC 2.4.2.21), encoded by 1423766_._3_._peg_._2475 or 1423766_._3_._peg_._3199.
- H2O + alpha-Ribazole 5'-phosphate => Phosphate + alpha-Ribazole in the cytosol. alpha-ribazole 5-phosphate phosphatase (EC 3.1.3.73), no gene assigned.
- 3 H+ + Precorrin 8 <=> Hydrogenobyrinate in the cytosol. Precorrin 8X 11,12-methylmutase (EC 5.4.1.2, 5.4.99.61), encoded by 1423766_._3_._peg_._549.
- ATP + H+ + Cobinamide => Triphosphate + Adenosyl cobinamide in the cytosol. ATP:cobinamide Cobeta-adenosyltransferase (EC 2.5.1.17), no gene assigned.
- 6 H2O + 2 Protoporphyrin => 3 O2 + 2 ProtoporphyrinogenIX in the cytosol. Protoporphyrinogen-IX:oxygen oxidoreductase (EC 1.3.3.4), no gene assigned.
- 2 H2O + 2 CO2 + ProtoporphyrinogenIX => O2 + 2 H+ + CoproporphyrinogenIII in the cytosol. Coproporphyrinogen:oxygen oxidoreductase(decarboxylating) (EC 1.3.3.3), no gene assigned.
- 4 CO2 + CoproporphyrinogenIII => 4 H+ + UroporphyrinogenIII in the cytosol. Uroporphyrinogen-III carboxy-lyase (EC 4.1.1.37), no gene assigned.
- NAD + Precorrin 2 => NADH + 2 H+ + Sirohydrochlorin in the cytosol. S-Adenosyl-L-methionine:uroporphyrin-III C-methyltransferase (EC 1.3.1.76), no gene assigned.
- Sirohydrochlorin + Fe2+ => 2 H+ + Siroheme in the cytosol. S-Adenosyl-L-methionine:uroporphyrin-III C-methyltransferase (EC 4.99.1.4), no gene assigned.
- 2 H2O + 4 fe3 => O2 + 4 H+ + 4 Fe2+ in the cytosol. Fe(II):oxygen oxidoreductase (EC 1.16.3.1), no gene assigned.
- Protoporphyrin + Fe2+ <=> Heme + 2 H+ in the cytosol. protoheme ferro-lyase (protoporphyrin-forming) (EC 4.99.1.1), encoded by 1423766_._3_._peg_._771.

Genes: 1423766_._3_._peg_._1995, 1423766_._3_._peg_._2027, 1423766_._3_._peg_._2028, 1423766_._3_._peg_._2007, 1423766_._3_._peg_._2521, 1423766_._3_._peg_._2522, 1423766_._3_._peg_._2029, 1423766_._3_._peg_._1993, 1423766_._3_._peg_._2031, 1423766_._3_._peg_._3343, 1423766_._3_._peg_._2020, 1423766_._3_._peg_._549, 1423766_._3_._peg_._3282, 1423766_._3_._peg_._2594, 1423766_._3_._peg_._366, 1423766_._3_._peg_._2475, 1423766_._3_._peg_._3199, 1423766_._3_._peg_._2024, 1423766_._3_._peg_._2026, 1423766_._3_._peg_._771